A KEGG organism pathway
Organism: Branchiostoma belcheri (Belcher's lancelet) (Eukaryotes > Animals > other Chordates > Cephalochordates)
Projected from a reference pathway through KEGG orthologs, so not all of it need apply to this organism.

Genes:
109477025: dystroglycan-like [K06265]
109466555: lysosome-associated membrane glycoprotein 1-like [K06528]
109466616: lysosome-associated membrane glycoprotein 1-like [K06528]
109466617: lysosome-associated membrane glycoprotein 1-like [K06528]
109466685: lysosome-associated membrane glycoprotein 1-like [K06528]
109466972: lysosome-associated membrane glycoprotein 2-like [K06528]
109472939: lysosome-associated membrane glycoprotein 2-like [K06528]
109476307: lysosome-associated membrane glycoprotein 1-like [K06528]
109478362: lysosome-associated membrane glycoprotein 2-like [K06528]
109481197: lysosome-associated membrane glycoprotein 1-like [K06528]
109481327: lysosome-associated membrane glycoprotein 1-like [K06528]
109481414: lysosome-associated membrane glycoprotein 2-like [K06528]
109481434: lysosome-associated membrane glycoprotein 1-like [K06528]
109482581: lysosome-associated membrane glycoprotein 1-like [K06528]
109486061: uncharacterized protein LOC109486061 [K06528]
109487002: lysosome-associated membrane glycoprotein 1-like [K06528]
109487039: lysosome-associated membrane glycoprotein 1-like [K06528]
109466778: CD209 antigen-like protein E [K06563]
109467246: CD209 antigen-like [K06563]
109472037: CD209 antigen-like [K06563]
109477994: C-type lectin domain family 4 member M-like [K06563]
109483972: C-type lectin domain family 10 member A-like [K06563]
109476259: uncharacterized protein LOC109476259 [K06819]
109461513: myosin-10-like [K10352]
109467991: LOW QUALITY PROTEIN: protocadherin-18-like [K16498]

Name of this pathway: Virion - Lassa virus and SFTS virus - Branchiostoma belcheri (Belcher's lancelet)
KEGG pathway bbel03273
Class: Genetic Information Processing > Information processing in viruses
